Regulon: Araha.4512s0002 targets
Species: Arabidopsis halleri
Database: PlantRegMap
Method: promoter motif matches that lie in conserved elements or pass the FunTFBS conservation filter

Targets with a functional binding site (FunTFBS) (33):
Araha.2163s0008, Araha.6837s0006, Araha.9941s0009, Araha.4285s0006, Araha.3093s0026, Araha.8824s0002, Araha.6051s0002, Araha.10415s0019, Araha.5498s0003, Araha.3974s0010, Araha.15863s0002, Araha.5599s0008, Araha.0098s0003, Araha.7283s0008, Araha.14813s0004, Araha.12732s0003, Araha.12666s0020, Araha.10136s0005, Araha.23250s0002, Araha.12776s0003, Araha.6790s0006, Araha.10789s0009, Araha.15483s0005, Araha.19012s0004, Araha.41373s0002,
Araha.14088s0004, Araha.18444s0003, Araha.13055s0001, Araha.7283s0009, Araha.8792s0001, Araha.44914s0001, Araha.5498s0004, Araha.0626s0008

Targets with a motif in a conserved element (108):
Araha.38495s0002, Araha.3362s0025, Araha.0602s0014, Araha.0253s0009, Araha.8372s0001, Araha.10586s0005, Araha.3425s0001, Araha.1854s0009, Araha.4851s0004, Araha.5406s0003, Araha.52435s0002, Araha.34912s0002, Araha.3353s0004, Araha.29128s0003, Araha.13660s0005, Araha.3105s0044, Araha.13516s0018, Araha.40054s0001, Araha.3353s0003, Araha.1615s0012, Araha.1486s0005, Araha.1744s0006, Araha.1138s0024, Araha.7989s0003, Araha.7900s0004,
Araha.16445s0005, Araha.1138s0015, Araha.3034s0045, Araha.9462s0004, Araha.8060s0005, Araha.2756s0001, Araha.35014s0003, Araha.49879s0010, Araha.24867s0012, Araha.1283s0004, Araha.1164s0012, Araha.12146s0007, Araha.1138s0014, Araha.9536s0005, Araha.14088s0007, Araha.10656s0016, Araha.3147s0012, Araha.15608s0004, Araha.5855s0005, Araha.4235s0013, Araha.15447s0005, Araha.17303s0001, Araha.0971s0021, Araha.8755s0004, Araha.33615s0001,
Araha.31329s0004, Araha.1145s0004, Araha.3405s0002, Araha.1871s0004, Araha.34834s0006, Araha.39200s0005, Araha.5372s0002, Araha.24071s0004, Araha.7805s0013, Araha.2056s0002, Araha.0018s0014, Araha.4414s0021, Araha.4538s0009, Araha.6840s0001, Araha.10310s0007, Araha.24071s0005, Araha.2214s0010, Araha.0028s0012, Araha.4262s0012, Araha.26638s0002, Araha.18806s0002, Araha.0626s0007, Araha.1773s0001, Araha.24854s0001, Araha.32519s0003,
Araha.13516s0010, Araha.15609s0001, Araha.18525s0001, Araha.38519s0001, Araha.16804s0016, Araha.22999s0004, Araha.29924s0003, Araha.30022s0004, Araha.3284s0022, Araha.4687s0005, Araha.19411s0001, Araha.35000s0002, Araha.29161s0002, Araha.9836s0005, Araha.15883s0002, Araha.8689s0016, Araha.4851s0005, Araha.14704s0002, Araha.6308s0005, Araha.9891s0004, Araha.6616s0006, Araha.4353s0004, Araha.2878s0007, Araha.0665s0006, Araha.13660s0004,
Araha.0602s0008, Araha.0881s0016, Araha.35607s0005, Araha.9585s0004, Araha.0368s0012, Araha.7562s0003, Araha.3451s0003, Araha.0665s0007
